MapMan bin: RNA processing > RNA modification > RNA 5'-end processing > RNA-dependent RNase P complex > component RPP25/POP6 or RPP20/POP7
Species: Solanum lycopersicum
Database: MapMan bin assignment (MapMan store resource 539)
Identifier: 16.2.1.2.6
Parent bin: RNA processing > RNA modification > RNA 5'-end processing > RNA-dependent RNase P complex

Genes assigned to this bin (2):
- LOC101245250 (uncharacterized LOC101245250)
- LOC101253893 (uncharacterized LOC101253893)
